Organism: Mus musculus (translated from human by orthology)
Modification: phosphorylation

Substrates and sites (the sources may list a subunit or partner of the modifying enzyme):
1. Abcb1a: Ser657 [HPRD, PhosphoSite, phosphoELM]; Ser663 [HPRD, PhosphoSite, phosphoELM]; Ser667 [HPRD, PhosphoSite, phosphoELM]
2. Adam17: Thr735 [PhosphoSite, phosphoELM]
3. Add1: Ser724 [HPRD, KEA, PhosphoSite; PMID 8810272, 9679146]
4. Add2: Ser712 [HPRD, KEA, PhosphoSite, SIGNOR, phosphoELM; PMID 18452278, 19664994, 8810272, 9679146, 16116087]
5. Add3: Ser693 [HPRD, PhosphoSite, phosphoELM]
6. Adra2a: Ser247 [HPRD, PhosphoSite, SIGNOR, phosphoELM; PMID 11732925]
7. Adrb2: Ser261 [HPRD, KEA, PhosphoSite, SIGNOR; PMID 1848190]; Ser262 [HPRD, KEA, PhosphoSite, SIGNOR, phosphoELM; PMID 1848190, 11146000, 8083204]; Ser345 [HPRD, KEA, PhosphoSite, SIGNOR, phosphoELM; PMID 1848190, 11146000, 8083204]; Ser346 [HPRD, KEA, PhosphoSite, SIGNOR, phosphoELM; PMID 1848190, 11146000, 11809767, 8083204]
8. Aicda: Ser3 [PhosphoSite]
9. Akt3: Ser472 [HPRD, KEA, PhosphoSite, phosphoELM; PMID 12162751, 9512493]
10. Ankrd54: Ser14 [PhosphoSite]; Ser17 [PhosphoSite]; Ser18 [PhosphoSite]; Ser19 [PhosphoSite]
11. Anxa1: Ser27 [HPRD, PhosphoSite, phosphoELM]
12. Aqp1: Thr157 [PhosphoSite, phosphoELM]; Thr239 [PhosphoSite, phosphoELM]
13. Asgr2: Ser13 [HPRD, PhosphoSite, phosphoELM]
14. Atf2: Ser322 [PhosphoSite, phosphoELM]; Ser368 [PhosphoSite, phosphoELM]
15. Bag3: Ser187 [PhosphoSite, SIGNOR, Sparser; PMID 23108398, 25925243, 28680391]; Ser193 [SIGNOR; PMID 23108398]
16. Bcl2: Ser70 [PhosphoSite]
17. Bdkrb2: Ser374 [HPRD, KEA, PhosphoSite, SIGNOR, phosphoELM; PMID 11517230]
18. Best1: Ser358 [PhosphoSite, SIGNOR; PMID 19635817]
19. Blvra: Ser21 [PhosphoSite, SIGNOR; PMID 22584576]; Ser33 [PhosphoSite, SIGNOR; PMID 22584576]; Ser229 [PhosphoSite]; Ser236 [PhosphoSite, SIGNOR; PMID 22584576]
20. C5ar1: Thr335 [SIGNOR; PMID 10636859, 12464600, 17145764]
21. Canx: Ser582 [HPRD, PhosphoSite, phosphoELM]
22. Card9: Thr231 [PhosphoSite, REACH, Reactome, SIGNOR, Sparser; PMID 22265677, 27926862, 29352133, 30906296, 33093067]
23. Casr: Thr898 [HPRD, PhosphoSite, phosphoELM]
24. Cat: Ser167 [PhosphoSite, REACH, SIGNOR, Sparser; PMID 24211614]
25. Cd3g: Ser148 [PhosphoSite, phosphoELM]
26. Cdk5: Thr77 [PhosphoSite, REACH, SIGNOR, Sparser; PMID 29511352, 33396266]
27. Cebpa: Ser21 [SIGNOR, Sparser; PMID 23814099]
28. Cftr: Ser790 [HPRD, PhosphoSite, phosphoELM]
29. Chat: Ser451 [SIGNOR; PMID 15381704]; Ser487 [SIGNOR; PMID 15381704]
30. Chn2: Ser171 [PhosphoSite, SIGNOR; PMID 20335173]
31. Cnp: Ser9 [PhosphoSite, phosphoELM]
32. Crebbp: Ser436 [HPRD, KEA, PhosphoSite, SIGNOR, phosphoELM; PMID 11463380]
33. Ctnnb1: Ser715 [PhosphoSite, REACH, SIGNOR, Sparser; PMID 25639486, 32723561]
34. Cttn: Ser405 [PhosphoSite, SIGNOR; PMID 26490115]; Ser418 [SIGNOR; PMID 26490115]
35. Cxcr4: Ser331 [PhosphoSite, REACH, SIGNOR; PMID 10521508, 28449947]; Ser332 [PhosphoSite, SIGNOR; PMID 10521508]; Ser345 [SIGNOR; PMID 10521508]; Ser346 [SIGNOR; PMID 10521508]
36. Cyba: Thr147 [HPRD, PhosphoSite, SIGNOR; PMID 19948736]
37. Dab2: Ser24 [BEL-Large-Corpus, HPRD, KEA, PhosphoSite, REACH, SIGNOR, phosphoELM; PMID 10542228, 11812785, 15280374, 30845955]
38. Dap3: Ser31 [PhosphoSite]; Thr186 [PhosphoSite]; Thr230 [SIGNOR; PMID 18227431]; Ser281 [PhosphoSite]
39. Dbi: Thr42 [SIGNOR; PMID 18194441]
40. Dnm1l: Ser616 [PhosphoSite, REACH, SIGNOR; PMID 17301055, 25012575, 29022905, 29397067, 29435096, 30153426]; Ser622 [HPRD, PhosphoSite, REACH, SIGNOR, phosphoELM; PMID 17301055, 25012575, 29022905, 29397067, 29435096, 30153426]
41. Eef1a1: Thr432 [HPRD, KEA, PhosphoSite, REACH, SIGNOR, Sparser, phosphoELM; PMID 20068231, 7890750, 95197647, 24487064, 32636937]
42. Egfr: Thr680 [HPRD, KEA, PhosphoSite, REACH, SIGNOR, phosphoELM; PMID 2984676, 2987962, 15302935, 1860884, 3379075, 6090944, 85012702, 34155348]
43. Eif2s1: Ser52 [HPRD, KEA, PhosphoSite, SIGNOR, phosphoELM; PMID 10542257, 1677563, 9819435, 10504407, 11337501, 16179258, 3352609, 8099443, 9930704]
44. Elavl1: Ser221 [PhosphoSite, REACH, Reactome, SIGNOR, Sparser; PMID 20086103, 20798862, 23978401, 25841271]; Ser318 [PhosphoSite, REACH, Reactome, SIGNOR, Sparser; PMID 20086103, 20798862, 23921630, 25841271, 33987205]
45. Ep300: Ser89 [BEL-Large-Corpus, HPRD, KEA, PhosphoSite, REACH, RLIMS-P, SIGNOR, Sparser, phosphoELM; PMID 11020388, 12379484, 12590608, 15006641, 15212693, 17434128, 18053091]
46. Fga: Ser578 [HPRD, phosphoELM]
47. Fgf1: Ser131 [PhosphoSite, REACH, SIGNOR, Sparser; PMID 24595027, 26844696]
48. Fli1: Thr312 [PhosphoSite, REACH, RLIMS-P, SIGNOR, Sparser; PMID 19158279, 21321929, 22829238, 24058639, 24708674, 25707716, 26055516]
49. Fosl1: Thr219 [PhosphoSite]; Thr229 [PhosphoSite]
50. Fscn1: Ser39 [HPRD, KEA, PhosphoSite, SIGNOR, phosphoELM; PMID 19651622, 20068231, 8647875, 8999969]
51. G6pd2: Thr10 [PhosphoSite]
52. G6pdx: Ser180 [SIGNOR; PMID 20649491]; Thr236 [SIGNOR; PMID 20649491]
53. Gabrb1: Ser434 [phosphoELM]
54. Gapdh: Ser239 [PhosphoSite]
55. Gfap: Ser12 [HPRD, PhosphoSite, phosphoELM]; Ser15 [HPRD, PhosphoSite, phosphoELM]
56. Gjb1: Ser229 [HPRD, PhosphoSite, phosphoELM]; Ser233 [HPRD, PhosphoSite, phosphoELM]
57. Glrb: Ser425 [PhosphoSite]
58. Gnaz: Ser16 [HPRD, KEA, PhosphoSite, phosphoELM; PMID 7559455, 8429024, 9166747, 10531372]; Ser27 [HPRD, KEA, PhosphoSite, SIGNOR, phosphoELM; PMID 7559455, 8429024, 9166747, 10531372]
59. Gng12: Ser2 [PhosphoSite]
60. Gria4: Ser862 [HPRD, PhosphoSite, phosphoELM]
61. Grk2: Ser29 [HPRD, KEA, PhosphoSite, Reactome, SIGNOR, phosphoELM; PMID 11042191]
62. Grm1: Thr695 [HPRD, phosphoELM]
63. Grm5: Ser839 [SIGNOR; PMID 15894802]; Thr840 [SIGNOR; PMID 15894802]
64. Gsk3a: Ser21 [HPRD, KEA, PhosphoSite, SIGNOR, phosphoELM; PMID 11035810, 11749387, 11884598, 12054501, 18691976, 19413330, 8524413]
65. Gsk3b: Ser9 [HPRD, PhosphoSite, phosphoELM]
66. H3c1; H3c8; H3c10; H3c11: Thr46 [PhosphoSite, SIGNOR; PMID 19363025]
67. H3c2; H3c3; H3c4; H3c6; H3c7; H3c13; H3c14; H3c15: Thr46 [PhosphoSite, SIGNOR; PMID 19363025]
68. Habp4: Thr352 [SIGNOR; PMID 14699138]; Thr373 [SIGNOR; PMID 14699138]
69. Hand1: Ser98 [HPRD, PhosphoSite, phosphoELM]; Thr107 [HPRD, phosphoELM]; Ser109 [HPRD, phosphoELM]
70. Hax1: Ser211 [PhosphoSite, SIGNOR; PMID 25419709]
71. Hdac5: Ser250 [PhosphoSite, SIGNOR, Sparser; PMID 18332134, 21146494]; Ser488 [SIGNOR; PMID 18332134]
72. Hes1: Ser37 [HPRD, PhosphoSite, phosphoELM]; Ser38 [HPRD, PhosphoSite, phosphoELM]
73. Hmga1: Ser44 [SIGNOR; PMID 10617144]
74. Hmgn1: Ser20 [HPRD, PhosphoSite, phosphoELM]; Ser24 [HPRD, PhosphoSite, phosphoELM]
75. Hnrnpk: Ser284 [BEL-Large-Corpus, HPRD, KEA, PhosphoSite, phosphoELM; PMID 10329716, 11231586, 11259409, 15302935, 16083285, 16964243, 17081983, 15212693]; Ser302 [HPRD, KEA, PhosphoSite, REACH, SIGNOR, Sparser, phosphoELM; PMID 10329716, 25104022]
76. Hspb1: Ser15 [PhosphoSite]; Ser86 [PhosphoSite, REACH, SIGNOR, Sparser; PMID 21492875, 22974980]
77. Hspb8: Ser14 [HPRD, PhosphoSite, phosphoELM]; Thr63 [HPRD, PhosphoSite, phosphoELM]
78. Hvcn1: Thr10 [PhosphoSite, SIGNOR; PMID 25425665]; Thr29 [PhosphoSite, phosphoELM]
79. Il6st: Ser889 [SIGNOR; PMID 12361954]; Thr908 [SIGNOR; PMID 12361954]
80. Insr: Thr1365 [HPRD, PhosphoSite, phosphoELM]
81. Irs1: Ser302 [BEL-Large-Corpus, HPRD, KEA, PhosphoSite, Sparser, phosphoELM; PMID 12351658, 14583092, 15199052, 16099428, 16129690, 15212693, 23328071]; Ser318 [KEA, PhosphoSite, SIGNOR, phosphoELM; PMID 15516986, 15069075, 16611834]; Ser612 [SIGNOR; PMID 15143153]; Ser1097 [HPRD, KEA, PhosphoSite, SIGNOR, phosphoELM; PMID 15364919, 17081983]
82. Itgb2: Ser747 [SIGNOR; PMID 11700305]; Thr760 [BEL-Large-Corpus, HPRD, KEA, PhosphoSite, SIGNOR, phosphoELM; PMID 11700305, 12682249, 15212693, 18550856]; Thr762 [HPRD, PhosphoSite, phosphoELM]
83. Itgb7: Thr782 [HPRD, KEA, PhosphoSite, SIGNOR, phosphoELM; PMID 12682249]
84. Kcne3: Ser82 [SIGNOR; PMID 21911611]
85. Kcnj1: Ser164 [HPRD, KEA; PMID 8621594]; Ser182 [KEA; PMID 8621594]
86. Klf5: Ser142 [SIGNOR; PMID 12682370]
87. Krt8: Ser80 [KEA, PhosphoSite, REACH, SIGNOR, Sparser, phosphoELM; PMID 11781324, 11788583, 15972820, 9211903, 19409407]; Ser103 [HPRD, PhosphoSite, phosphoELM]
88. Lcp1: Ser5 [HPRD, PhosphoSite, phosphoELM]
89. Limk2: Ser262 [KEA, PhosphoNetworks, PhosphoSite, phosphoELM; PMID 15923181]; Ser283 [KEA, PhosphoSite, SIGNOR, phosphoELM; PMID 15923181, 16820362]
90. Lmna: Ser5 [phosphoELM]; Ser22 [PhosphoSite]; Thr199 [phosphoELM]; Ser403 [HPRD, PhosphoSite, phosphoELM]; Ser404 [HPRD, PhosphoSite, phosphoELM]; Thr416 [HPRD, PhosphoSite, phosphoELM]; Thr480 [phosphoELM]; Ser626 [HPRD, PhosphoSite, phosphoELM]
91. Lmnb1: Ser397 [HPRD, PhosphoSite, phosphoELM]; Ser407 [PhosphoSite, phosphoELM]
92. Mapk8: Ser129 [PhosphoSite]
93. Mapt: Ser554 [HPRD, KEA; PMID 10090741, 12387894, 7706316, 8999860, 9735171, 9771888, 9832145]; Ser648 [HPRD, KEA; PMID 10737616, 12387894, 12435421, 7706316, 9771888, 9832145]
94. Marcks: Ser152 [HPRD, PhosphoSite, SIGNOR, phosphoELM; PMID 8422248]; Ser156 [HPRD, PhosphoSite, SIGNOR, phosphoELM; PMID 8422248]; Ser160 [HPRD, PhosphoSite, phosphoELM]; Ser163 [HPRD, PhosphoSite, SIGNOR, phosphoELM; PMID 8422248]
95. Mark2: Thr593 [PhosphoSite]
96. Mcu: Ser91 [PhosphoSite]
97. Met: Ser983 [KEA, PhosphoSite, phosphoELM; PMID 15075332, 7925482, 8294430, 94124523]
98. Muc1: Thr599 [HPRD, KEA, PhosphoSite, SIGNOR, phosphoELM; PMID 11877440]
99. Mybpc3: Ser273 [SIGNOR; PMID 17075052]; Ser282 [SIGNOR; PMID 17075052]; Ser302 [PhosphoSite, SIGNOR; PMID 17075052]
100. Myh9: Ser1916 [PhosphoSite, phosphoELM]
101. Myod1: Thr115 [HPRD, PhosphoSite, phosphoELM]
102. Nadk: Ser46 [PhosphoSite]; Ser64 [PhosphoSite]
103. Ncf1: Ser304 [KEA, PhosphoSite, Reactome, SIGNOR, phosphoELM; PMID 11145703, 12056906, 8089108, 8626435, 94375440]; Thr305 [SIGNOR; PMID 12056906]; Ser316 [KEA, PhosphoSite, SIGNOR, phosphoELM; PMID 11145703, 12056906, 8626435, 96198102]; Ser321 [KEA, PhosphoSite, Reactome, SIGNOR, phosphoELM; PMID 12056906, 8089108, 8626435, 94375440]; Ser329 [KEA, PhosphoSite, Reactome, SIGNOR, phosphoELM; PMID 12056906, 12734380, 8089108, 8626435, 94375440]; Ser370 [SIGNOR; PMID 12056906]; Thr379 [SIGNOR; PMID 12056906, 24632950]
104. Ncf4: Thr154 [HPRD, KEA, PhosphoSite, SIGNOR, phosphoELM; PMID 9804763, 15035643]; Ser315 [PhosphoSite]
105. Nfe2l2: Ser40 [HPRD, KEA, PhosphoSite, REACH, SIGNOR, Sparser, phosphoELM; PMID 12198130, 22078747, 23275004, 23434765, 24366069, 28604588, 28638475, 28819452, 28826907, 29710809, 32863217, 33243626]
106. Nlrc4: Ser533 [PhosphoSite, Sparser; PMID 22885697, 24516390, 24598002, 28821568]
107. Nos3: Thr494 [SIGNOR; PMID 24379783]
108. Npm1: Ser225 [HPRD, PhosphoSite, phosphoELM]
109. Nr2f6: Ser84 [PhosphoSite, SIGNOR; PMID 18701084]
110. Nrg1: Ser286 [PhosphoSite]
111. Nrgn: Ser36 [HPRD, PhosphoSite, phosphoELM]
112. Ocln: Ser338 [HPRD, PhosphoSite, phosphoELM]; Ser342 [HPRD, PhosphoSite, phosphoELM]
113. Oprd1: Ser344 [HPRD, KEA, SIGNOR, phosphoELM; PMID 11085981]
114. Pa2g4: Ser360 [HPRD, PhosphoSite, SIGNOR, Sparser; PMID 19946338, 21145366]
115. Pam: Ser935 [HPRD, phosphoELM]
116. Pea15: Ser104 [HPRD, PhosphoSite, phosphoELM]
117. Pebp1: Thr153 [HPRD, KEA, PhosphoSite, SIGNOR, phosphoELM; PMID 12551925, 14654844, 20068231, 20166139]
118. Pgr: Ser400 [PhosphoSite]
119. Pip5k1b: Ser413 [PhosphoSite]
120. Plcb1: Ser887 [HPRD, KEA, PhosphoSite, phosphoELM; PMID 11278470]
121. Pld2: Thr566 [SIGNOR; PMID 20733000]
122. Plek: Ser113 [HPRD, PhosphoSite, phosphoELM]; Thr114 [HPRD, PhosphoSite, phosphoELM]; Ser117 [HPRD, PhosphoSite, phosphoELM]
123. Plscr1: Thr170 [SIGNOR; PMID 10770950]
124. Plscr3: Ser13 [SIGNOR; PMID 16267027]
125. Ppp1r14a: Thr38 [HPRD, KEA, PhosphoSite, phosphoELM; PMID 12563012]
126. Ppp1r14b: Thr57 [HPRD, PhosphoSite, SIGNOR, phosphoELM; PMID 10606530]
127. Prex1: Ser314 [PhosphoSite, Sparser; PMID 27788493]
128. [this protein]: Thr141 [PhosphoSite, RLIMS-P, SIGNOR; PMID 19366211]; Thr218 [PhosphoNetworks, PhosphoSite, SIGNOR; PMID 19366211]; Thr295 [HPRD, PhosphoSite, RLIMS-P, SIGNOR; PMID 19366211]; Ser299 [HPRD, PhosphoNetworks, PhosphoSite, SIGNOR, phosphoELM; PMID 17603046]; Ser504 [HPRD, PhosphoNetworks, PhosphoSite, SIGNOR; PMID 19366211]; Thr505 [RLIMS-P, Reactome, SIGNOR; PMID 18550549, 19366211]; Ser643 [HPRD, KEA, PhosphoNetworks, PhosphoSite, RLIMS-P, Reactome, SIGNOR, phosphoELM; PMID 17322306, 18669648, 18691976, 19651622, 20068231, 20166139, 15302935, 15314172, 9305920, 10085132, 15731106, 15886222]
129. Prkcg: Thr514 [PhosphoSite]
130. Prkd1: Ser255 [HPRD, PhosphoSite, phosphoELM]; Ser744 [HPRD, KEA, PhosphoSite, REACH, SIGNOR, phosphoELM; PMID 10867018, 11741879, 11948398, 15024053, 15383279, 23109817]; Ser748 [BEL-Large-Corpus, HPRD, KEA, PhosphoNetworks, PhosphoSite, SIGNOR, phosphoELM; PMID 10867018, 11741879, 11948398, 15024053, 15383279, 15212693]
131. Ptger4: Ser432 [phosphoELM]; Ser462 [phosphoELM]; Ser485 [phosphoELM]
132. Ptpn1: Ser380 [HPRD, PhosphoSite, phosphoELM]
133. Ptpn12: Ser39 [HPRD, PhosphoSite, phosphoELM]; Ser434 [HPRD, PhosphoSite, phosphoELM]
134. Ptpn22: Ser35 [SIGNOR; PMID 18056643]
135. Ptpn7: Ser246 [SIGNOR; PMID 16479000]
136. Ptpra: Ser180 [HPRD, KEA, PhosphoSite, SIGNOR; PMID 11676480, 11923305, 19651622]; Ser204 [BEL-Large-Corpus, HPRD, KEA, PhosphoSite, REACH, SIGNOR, Sparser, phosphoELM; PMID 11676480, 11923305, 15212693, 18809727]
137. Ptprc: Ser1010 [HPRD, PhosphoSite, phosphoELM]
138. Pxn: Thr572 [PhosphoSite]
139. Raf1: Ser499 [HPRD, PhosphoSite, phosphoELM]
140. Rgs19: Thr201 [HPRD, PhosphoSite, phosphoELM]
141. Rps3: Ser6 [PhosphoSite, SIGNOR; PMID 15950189, 19059439]; Thr221 [PhosphoSite, REACH, SIGNOR; PMID 19059439, 20041225, 21738525]
142. Rps6: Ser235 [BEL-Large-Corpus, HPRD, KEA, PhosphoNetworks, PhosphoSite, phosphoELM; PMID 15358595, 15471950, 16083285, 17081983, 1985906, 3461469, 86287375, 15212693]; Ser236 [HPRD, KEA, PhosphoSite, phosphoELM; PMID 15358595, 15471950, 16083285, 17081983, 1939282, 1985906, 92042229]
143. Rps6kb2: Ser476 [SIGNOR; PMID 12529391]
144. Runx2: Ser326 [PhosphoSite]
145. Sdc2: Ser188 [HPRD, PhosphoSite, phosphoELM]; Ser189 [HPRD, PhosphoSite, phosphoELM]
146. Sdc4: Ser179 [HPRD, KEA, NCI-PID, PhosphoSite, SIGNOR, phosphoELM; PMID 11916978, 9556568, 12377772, 16141413]
147. Shc1: Ser28 [SIGNOR; PMID 16963224]; Ser29 [PhosphoSite]; Ser139 [HPRD, PhosphoSite, RLIMS-P, SIGNOR, phosphoELM; PMID 16963224]
148. Shoc2: Thr71 [PhosphoSite, SIGNOR; PMID 29383184]; Ser297 [PhosphoSite, SIGNOR; PMID 29383184]
149. Slc29a1: Ser281 [PhosphoSite, SIGNOR; PMID 25725289]
150. Sqstm1: Ser351 [PhosphoSite, REACH, Sparser; PMID 28846113, 30332964, 33875681]
151. Src: Ser12 [HPRD, PhosphoSite, SIGNOR, Sparser, phosphoELM; PMID 18069897, 23702846]
152. Srf: Thr156 [SIGNOR; PMID 15282327]; Thr162 [REACH, RLIMS-P, SIGNOR, Sparser; PMID 15282327, 21777672, 26512955]
153. Stat1: Ser727 [BEL-Large-Corpus, HPRD, KEA, NCI-PID, PhosphoSite, REACH, Reactome, SIGNOR, Sparser, phosphoELM; PMID 11839738, 11972023, 12637327, 14963018, 15322115, 18452278, 18669648, 18691976, 20058876, 20068231, 7543024, 7690989, 9355737, 95354205, 12817007, 17502367, 18035482, 20159032, 23562842, 24838400]
154. Stat3: Ser727 [HPRD, KEA, NCI-PID, PhosphoSite, REACH, RLIMS-P, SIGNOR, Sparser, phosphoELM; PMID 10446219, 10521505, 11350938, 12576423, 12763138, 14551213, 18491316, 18669648, 18691976, 19413330, 20058876, 20068231, 9343414, 9872331, 11335711, 15465816, 12361954, 12754505, 12754506, 12754507, 15677447, 16418226, 16951338, 25280942, 27036017, 27458446, 30739581, 7537214, 7678052, 8140422, 8164674, 8272872, 8626374, 8662591, 9880505]
155. Tagln: Ser181 [HPRD, KEA, PhosphoSite, SIGNOR, phosphoELM; PMID 11053353, 18212344, 20166139]
156. Tbl1xr1: Ser123 [PhosphoSite, REACH, SIGNOR, Sparser; PMID 18374649]
157. Tfrc: Ser24 [HPRD, PhosphoSite, phosphoELM]
158. Tnni3: Ser23 [PhosphoSite, REACH, RLIMS-P, SIGNOR; PMID 18550549, 19366211]; Ser24 [PhosphoSite, SIGNOR; PMID 18550549]; Thr144 [PhosphoSite, SIGNOR; PMID 18550549, 24585778]
159. Top2a: Ser28 [HPRD, PhosphoSite, phosphoELM]
160. Tp53: Ser18 [PhosphoSite, REACH, RLIMS-P; PMID 16314418, 24212628, 27130668]
161. Tp73: Ser281 [SIGNOR; PMID 12097319]
162. Trim28: Ser473 [PhosphoSite, REACH, SIGNOR; PMID 18590578]
163. Trpc6: Ser448 [PhosphoSite]
164. Trpv4: Ser162 [PhosphoSite, phosphoELM]; Thr175 [PhosphoSite, phosphoELM]; Ser189 [PhosphoSite, phosphoELM]
165. Tsc2: Ser939 [PhosphoSite, SIGNOR; PMID 30684133]
166. Vps72: Ser132 [phosphoELM]
167. Vrk1: Ser355 [PhosphoSite, REACH, SIGNOR, Sparser; PMID 21346188]
168. Xk: Ser63 [HPRD, phosphoELM]
169. Ywhab: Ser59 [KEA; PMID 12619878]; Ser60 [HPRD, KEA, PhosphoNetworks, PhosphoSite, SIGNOR, phosphoELM; PMID 9705322, 16024783]
170. Ywhah: Ser58 [KEA; PMID 12893264]; Ser59 [PhosphoSite]
171. Ywhaz: Ser58 [HPRD, KEA, PhosphoSite, SIGNOR, phosphoELM; PMID 9705322, 12861023]

Enzyme: Prkcd
Protein name: Protein kinase C delta type